phaeogem Pleurocladia lacustris: ubiquinol-9 biosynthesis (prokaryotic)
Organism: Pleurocladia lacustris
3 reactions and 22 genes.

reaction | equation | compartment | EC | gene rule | PMID
2.1.1.64-RXN: 2-octaprenyl-3-methyl-5-hydroxy-6-methoxy-1,4-benzoquinone methyltransferase | S-adenosyl-L-methionine + 3-demethylubiquinol-9 => H+ + ubiquinol-9 + S-adenosyl-L-homocysteine | cytosol | - | (P_lacustris_contig38_9714_1) or (P_lacustris_contig2088_6073_1) or (P_lacustris_contig2424_7295_1) or (P_lacustris_contig958_15937_1) | -
2.5.1.39-RXN: solanesyl-diphosphate:4-hydroxybenzoate nonaprenyltransferase | all-trans-nonaprenyl diphosphate + 4-Hydroxybenzoate => 4-hydroxy-3-nonaprenylbenzoate + diphosphate | cytosol | - | (P_lacustris_contig399_9956_1) or (P_lacustris_contig1178_1340_1) | -
RXN-9242 | S-adenosyl-L-methionine + 2-methoxy-6-all trans-nonaprenyl-1,4-benzoquinol => H+ + 6-methoxy-3-methyl-2-all-trans-nonaprenyl-1,4-benzoquinol + S-adenosyl-L-homocysteine | cytosol | - | (P_lacustris_contig739_13998_1) or (P_lacustris_contig186_5112_1) or (P_lacustris_contig98_16114_1) or (P_lacustris_contig30_8550_1 and P_lacustris_contig584_12327_1) or (P_lacustris_contig646_13035_1) or (P_lacustris_contig196_5543_1) or (P_lacustris_contig645_13020_1 and P_lacustris_contig266_7955_1 and P_lacustris_contig1627_4038_1 and P_lacustris_contig645_13021_1) or (P_lacustris_contig266_7955_1 and P_lacustris_contig1627_4038_1) or (P_lacustris_contig264_7914_1) or (P_lacustris_contig81_14679_1) or (P_lacustris_contig389_9817_1) or (P_lacustris_contig98_16115_1 and P_lacustris_contig98_16114_1) or (P_lacustris_contig571_12173_1) | -